Regulon: RrC3454_p3 targets (part 1 of 4)
Species: Raphanus raphanistrum
Database: PlantRegMap
Method: promoter scan with the factor's binding motif, no further support

Genes with the motif in their promoter (10028):
RrC1000_p1, RrC10010_p1, RrC10018_p2, RrC1001_p2, RrC10020_p2, RrC10022_p1, RrC10029_p1, RrC10031_p2, RrC10032_p1, RrC10033_p2, RrC10038_p1, RrC1003_p2, RrC1003_p3, RrC1003_p6, RrC1003_p8, RrC10040_p1, RrC10040_p2, RrC10042_p1, RrC10043_p2, RrC10046_p1, RrC10047_p1, RrC10049_p1, RrC10049_p2, RrC1004_p2, RrC1004_p3,
RrC10054_p2, RrC10060_p2, RrC10062_p1, RrC10066_p1, RrC10067_p1, RrC10069_p1, RrC10070_p1, RrC10070_p2, RrC10074_p1, RrC10075_p2, RrC10079_p4, RrC1007_p1, RrC10083_p2, RrC10089_p2, RrC1008_p1, RrC1008_p3, RrC1008_p5, RrC10096_p3, RrC100_p13, RrC100_p3, RrC100_p6, RrC100_p7, RrC10100_p1, RrC10101_p1, RrC1010_p3,
RrC1010_p4, RrC1010_p6, RrC10111_p1, RrC10114_p1, RrC10115_p1, RrC10117_p1, RrC1011_p2, RrC1011_p6, RrC10120_p1, RrC10128_p1, RrC10135_p1, RrC10136_p1, RrC10137_p2, RrC10139_p1, RrC1013_p3, RrC1013_p4, RrC1013_p8, RrC10142_p1, RrC10144_p1, RrC10148_p1, RrC1014_p1, RrC1014_p3, RrC10151_p2, RrC10154_p1, RrC10157_p3,
RrC10161_p1, RrC10163_p2, RrC10164_p3, RrC10171_p1, RrC10173_p1, RrC10175_p1, RrC10177_p1, RrC1017_p1, RrC1017_p4, RrC1017_p5, RrC1017_p6, RrC10184_p1, RrC10191_p2, RrC10196_p2, RrC10196_p3, RrC1019_p1, RrC1019_p3, RrC101_p1, RrC101_p2, RrC10208_p1, RrC1020_p1, RrC1020_p6, RrC1020_p7, RrC10211_p3, RrC10214_p1,
RrC10214_p2, RrC10216_p1, RrC10222_p2, RrC10229_p2, RrC1022_p2, RrC10232_p1, RrC10235_p1, RrC10236_p1, RrC1023_p1, RrC1023_p3, RrC10240_p2, RrC10242_p1, RrC10244_p1, RrC10249_p1, RrC10253_p1, RrC10253_p2, RrC10256_p1, RrC10257_p1, RrC10257_p2, RrC1025_p1, RrC1025_p4, RrC1025_p5, RrC10263_p1, RrC10264_p2, RrC1026_p2,
RrC1026_p3, RrC1026_p4, RrC10274_p1, RrC10293_p2, RrC1029_p2, RrC1029_p3, RrC102_p2, RrC10301_p1, RrC10305_p1, RrC10307_p1, RrC10310_p2, RrC10311_p1, RrC1031_p1, RrC1031_p2, RrC1031_p3, RrC10320_p2, RrC10323_p1, RrC10323_p2, RrC10324_p1, RrC10327_p1, RrC1032_p1, RrC1032_p2, RrC1032_p3, RrC10330_p1, RrC10332_p1,
RrC10337_p1, RrC1033_p2, RrC10341_p1, RrC10342_p1, RrC10343_p1, RrC10348_p1, RrC1034_p2, RrC1034_p3, RrC10350_p1, RrC1035_p2, RrC1035_p3, RrC10367_p1, RrC1036_p2, RrC1036_p5, RrC10371_p2, RrC10371_p3, RrC10372_p1, RrC10373_p2, RrC10377_p1, RrC1037_p1, RrC1037_p2, RrC10382_p2, RrC1038_p1, RrC1038_p2, RrC1038_p3,
RrC1038_p6, RrC1038_p7, RrC10393_p2, RrC10394_p1, RrC10398_p1, RrC1039_p4, RrC103_p3, RrC10400_p1, RrC10404_p1, RrC10407_p1, RrC1040_p1, RrC1040_p5, RrC1040_p6, RrC10410_p1, RrC10413_p1, RrC1041_p1, RrC1041_p2, RrC1041_p3, RrC10422_p1, RrC1042_p3, RrC10431_p1, RrC10432_p1, RrC1043_p1, RrC1044_p2, RrC10450_p1,
RrC10451_p2, RrC10453_p1, RrC10453_p2, RrC10458_p1, RrC1045_p1, RrC1045_p3, RrC10460_p1, RrC10462_p1, RrC1046_p3, RrC1046_p8, RrC10472_p3, RrC10478_p1, RrC1047_p3, RrC10483_p1, RrC10484_p3, RrC10486_p1, RrC10487_p1, RrC10488_p1, RrC1048_p1, RrC1048_p2, RrC10490_p1, RrC10494_p1, RrC10496_p2, RrC10497_p1, RrC1049_p2,
RrC10501_p2, RrC10503_p1, RrC10504_p2, RrC10506_p1, RrC10507_p2, RrC1050_p2, RrC1050_p8, RrC1050_p9, RrC10511_p1, RrC1051_p3, RrC1051_p4, RrC1051_p5, RrC10522_p2, RrC1052_p4, RrC10531_p1, RrC10533_p1, RrC10538_p1, RrC1054_p2, RrC1054_p5, RrC10551_p1, RrC10556_p1, RrC10556_p2, RrC10559_p1, RrC1055_p2, RrC1055_p3,
RrC1055_p4, RrC10563_p1, RrC10564_p1, RrC10566_p1, RrC10571_p1, RrC10573_p1, RrC10575_p1, RrC10578_p1, RrC10587_p2, RrC10597_p1, RrC1059_p1, RrC1059_p2, RrC1059_p3, RrC1059_p4, RrC105_p1, RrC105_p2, RrC105_p3, RrC105_p4, RrC105_p7, RrC10606_p2, RrC1060_p2, RrC1060_p3, RrC1060_p6, RrC10610_p1, RrC10611_p1,
RrC10614_p1, RrC10615_p1, RrC10618_p1, RrC1061_p1, RrC1061_p2, RrC1061_p4, RrC10626_p1, RrC10628_p1, RrC1062_p5, RrC10630_p1, RrC10631_p1, RrC10637_p1, RrC10638_p1, RrC1063_p1, RrC1064_p2, RrC10650_p2, RrC10654_p1, RrC10654_p3, RrC10658_p1, RrC10658_p3, RrC1065_p1, RrC10661_p1, RrC10662_p2, RrC10662_p3, RrC10667_p1,
RrC10668_p1, RrC10672_p1, RrC10676_p1, RrC10678_p1, RrC1067_p2, RrC1067_p3, RrC1067_p5, RrC1067_p6, RrC1067_p8, RrC10686_p1, RrC10689_p2, RrC1068_p3, RrC10699_p1, RrC1069_p2, RrC106_p1, RrC106_p10, RrC106_p3, RrC106_p5, RrC106_p7, RrC10700_p2, RrC10711_p1, RrC10716_p1, RrC1071_p3, RrC10722_p1, RrC10727_p1,
RrC10729_p1, RrC1072_p3, RrC1072_p5, RrC10730_p1, RrC10743_p1, RrC10746_p2, RrC10747_p1, RrC10747_p2, RrC1074_p1, RrC1074_p2, RrC10750_p1, RrC10751_p1, RrC10754_p1, RrC1075_p4, RrC10762_p1, RrC1076_p3, RrC1077_p2, RrC1077_p3, RrC1078_p7, RrC1078_p9, RrC10792_p1, RrC10797_p1, RrC10797_p2, RrC10800_p1, RrC10807_p2,
RrC10813_p1, RrC10815_p1, RrC10817_p2, RrC1081_p2, RrC10828_p1, RrC10829_p1, RrC1082_p1, RrC10835_p1, RrC10844_p1, RrC10847_p1, RrC1084_p3, RrC1084_p8, RrC1085_p1, RrC10860_p1, RrC10864_p1, RrC1086_p2, RrC10870_p1, RrC10871_p1, RrC10872_p1, RrC1087_p3, RrC1087_p4, RrC10882_p2, RrC10882_p3, RrC10884_p1, RrC10885_p1,
RrC1088_p1, RrC10890_p1, RrC10891_p1, RrC10896_p1, RrC10896_p2, RrC10899_p2, RrC1089_p2, RrC1089_p3, RrC1089_p4, RrC1089_p5, RrC1089_p6, RrC108_p3, RrC108_p4, RrC108_p6, RrC10902_p1, RrC10911_p1, RrC10913_p1, RrC10913_p2, RrC1091_p2, RrC10922_p1, RrC10923_p1, RrC1092_p1, RrC1092_p3, RrC10931_p1, RrC10931_p2,
RrC10932_p1, RrC10936_p1, RrC10937_p1, RrC1093_p1, RrC1093_p3, RrC10940_p1, RrC10942_p1, RrC1094_p2, RrC1094_p5, RrC1094_p6, RrC10951_p1, RrC10954_p1, RrC10958_p1, RrC1095_p3, RrC1095_p5, RrC10960_p2, RrC10965_p1, RrC1096_p1, RrC10976_p1, RrC1097_p1, RrC10992_p1, RrC10993_p1, RrC10994_p1, RrC10997_p1, RrC10998_p3,
RrC1099_p5, RrC1099_p6, RrC109_p13, RrC109_p2, RrC109_p4, RrC109_p6, RrC10_p1, RrC10_p12, RrC10_p4, RrC10_p7, RrC10_p9, RrC11009_p1, RrC11014_p2, RrC1101_p2, RrC11024_p2, RrC11027_p1, RrC11029_p1, RrC1102_p1, RrC11030_p1, RrC11030_p2, RrC11030_p3, RrC11033_p1, RrC1103_p1, RrC1103_p2, RrC1103_p6,
RrC11043_p2, RrC1104_p3, RrC1104_p5, RrC11055_p2, RrC11056_p1, RrC1105_p2, RrC1105_p3, RrC11060_p2, RrC11065_p1, RrC1106_p1, RrC1106_p3, RrC11080_p1, RrC11089_p3, RrC1108_p2, RrC11092_p1, RrC11095_p1, RrC11096_p1, RrC110_p5, RrC110_p6, RrC110_p7, RrC110_p9, RrC11101_p1, RrC11102_p1, RrC11102_p2, RrC11106_p1,
RrC11109_p2, RrC1110_p4, RrC1110_p5, RrC1110_p8, RrC11117_p1, RrC1111_p5, RrC11120_p2, RrC11124_p1, RrC11124_p2, RrC11129_p1, RrC11134_p2, RrC11137_p2, RrC11138_p1, RrC1113_p2, RrC11142_p3, RrC11145_p1, RrC11146_p2, RrC11149_p1, RrC1114_p1, RrC1115_p2, RrC1115_p5, RrC11165_p1, RrC1116_p1, RrC1116_p4, RrC11170_p1,
RrC11173_p1, RrC11177_p1, RrC11179_p1, RrC1117_p2, RrC1117_p8, RrC11181_p2, RrC11182_p1, RrC11186_p1, RrC1118_p5, RrC11195_p1, RrC11196_p1, RrC11196_p2, RrC11199_p1, RrC111_p10, RrC111_p2, RrC111_p9, RrC11200_p2, RrC11202_p2, RrC1120_p4, RrC1120_p5, RrC1120_p6, RrC11213_p2, RrC11214_p1, RrC1121_p2, RrC1121_p6,
RrC1121_p8, RrC11220_p1, RrC11220_p2, RrC11223_p1, RrC11228_p1, RrC11229_p1, RrC1122_p2, RrC1122_p4, RrC11230_p1, RrC11245_p2, RrC11246_p1, RrC11247_p1, RrC11254_p1, RrC11259_p1, RrC1125_p3, RrC11260_p1, RrC11261_p1, RrC11264_p2, RrC11267_p2, RrC11268_p1, RrC11275_p1, RrC1127_p4, RrC1127_p6, RrC11280_p1, RrC11283_p1,
RrC11284_p1, RrC11289_p1, RrC1128_p3, RrC11290_p1, RrC11292_p2, RrC11298_p1, RrC11299_p1, RrC1129_p1, RrC1129_p3, RrC1129_p4, RrC112_p1, RrC112_p2, RrC112_p3, RrC11301_p1, RrC11302_p1, RrC11302_p2, RrC11303_p1, RrC11307_p1, RrC11309_p1, RrC1130_p1, RrC11310_p1, RrC11311_p1, RrC11311_p2, RrC11319_p1, RrC11327_p1,
RrC1132_p3, RrC11333_p1, RrC11333_p3, RrC11335_p1, RrC11337_p1, RrC1133_p4, RrC11342_p1, RrC11345_p1, RrC11347_p2, RrC11349_p1, RrC11349_p2, RrC1134_p1, RrC11353_p1, RrC11354_p1, RrC11355_p1, RrC1135_p3, RrC11362_p1, RrC11363_p1, RrC11363_p2, RrC11365_p1, RrC1136_p1, RrC1136_p10, RrC1136_p3, RrC1136_p4, RrC11372_p1,
RrC11375_p2, RrC1137_p2, RrC11381_p1, RrC11383_p1, RrC11387_p1, RrC1139_p1, RrC113_p5, RrC11401_p1, RrC11405_p1, RrC1140_p1, RrC11410_p1, RrC11412_p1, RrC11413_p2, RrC11415_p2, RrC11417_p1, RrC1141_p5, RrC11421_p1, RrC11422_p1, RrC11425_p1, RrC11427_p1, RrC11431_p1, RrC11436_p1, RrC11448_p1, RrC11452_p1, RrC11452_p2,
RrC1145_p2, RrC1145_p3, RrC1145_p4, RrC1145_p5, RrC1145_p6, RrC1145_p7, RrC1145_p8, RrC11460_p1, RrC1146_p1, RrC1146_p3, RrC11472_p1, RrC11474_p2, RrC11479_p1, RrC11485_p1, RrC1148_p6, RrC11497_p2, RrC1149_p2, RrC1149_p4, RrC114_p1, RrC114_p5, RrC11501_p1, RrC1150_p3, RrC11513_p1, RrC11515_p1, RrC1151_p5,
RrC1151_p6, RrC11525_p1, RrC11525_p2, RrC11529_p1, RrC1152_p4, RrC11530_p1, RrC11530_p2, RrC1153_p4, RrC11546_p1, RrC11550_p1, RrC11550_p2, RrC11552_p2, RrC11562_p1, RrC1156_p4, RrC11571_p1, RrC11574_p1, RrC11575_p1, RrC11576_p2, RrC11579_p1, RrC11587_p2, RrC11588_p1, RrC1158_p2, RrC1158_p3, RrC11592_p2, RrC11594_p1,
RrC11598_p1, RrC115_p1, RrC115_p14, RrC115_p3, RrC115_p7, RrC115_p8, RrC115_p9, RrC11600_p1, RrC11603_p1, RrC11608_p1, RrC11612_p1, RrC11618_p1, RrC1161_p2, RrC1161_p3, RrC1161_p4, RrC1161_p6, RrC11625_p1, RrC11628_p3, RrC1162_p3, RrC1162_p4, RrC11635_p1, RrC11638_p1, RrC11645_p1, RrC11648_p1, RrC11656_p1,
RrC11657_p1, RrC1165_p1, RrC1165_p6, RrC11663_p1, RrC11668_p2, RrC11672_p1, RrC1167_p2, RrC1167_p6, RrC11681_p1, RrC1168_p1, RrC11691_p1, RrC1169_p1, RrC116_p10, RrC116_p3, RrC116_p7, RrC11700_p3, RrC1170_p1, RrC1170_p2, RrC11711_p1, RrC11711_p2, RrC11714_p2, RrC11715_p2, RrC11718_p1, RrC1172_p3, RrC1172_p4,
RrC1173_p1, RrC1173_p2, RrC11740_p1, RrC11741_p1, RrC1174_p1, RrC1174_p2, RrC11756_p1, RrC11757_p1, RrC11758_p1, RrC1175_p1, RrC1175_p2, RrC11762_p1, RrC11764_p1, RrC11767_p1, RrC1176_p1, RrC1176_p3, RrC1177_p1, RrC11785_p1, RrC11786_p1, RrC11792_p1, RrC11796_p2, RrC1179_p2, RrC1179_p5, RrC117_p10, RrC117_p3,
RrC117_p9, RrC1180_p1, RrC1180_p2, RrC1180_p5, RrC11812_p1, RrC11815_p1, RrC11823_p1, RrC1182_p1, RrC1182_p4, RrC11834_p1, RrC11834_p2, RrC11835_p1, RrC11838_p1, RrC1183_p2, RrC1183_p3, RrC1183_p4, RrC1183_p6, RrC11848_p1, RrC11854_p1, RrC11856_p1, RrC11857_p1, RrC11864_p1, RrC1186_p2, RrC1186_p4, RrC11873_p1,
RrC11876_p1, RrC11879_p1, RrC1187_p4, RrC11880_p1, RrC11885_p2, RrC1188_p1, RrC11890_p1, RrC11895_p2, RrC11899_p2, RrC1189_p1, RrC118_p2, RrC11904_p1, RrC11909_p1, RrC1190_p2, RrC1190_p3, RrC11914_p1, RrC11918_p1, RrC1191_p1, RrC11925_p1, RrC1192_p1, RrC1192_p2, RrC1192_p3, RrC11932_p1, RrC11934_p1, RrC11935_p2,
RrC11937_p1, RrC11938_p1, RrC1193_p1, RrC1193_p2, RrC1193_p4, RrC11942_p1, RrC11942_p2, RrC11947_p2, RrC11958_p1, RrC11958_p2, RrC1195_p3, RrC11968_p1, RrC1196_p2, RrC1196_p3, RrC11970_p1, RrC11971_p2, RrC11971_p3, RrC1197_p3, RrC1197_p5, RrC11980_p1, RrC11985_p2, RrC11987_p1, RrC11988_p1, RrC1198_p1, RrC1198_p5,
RrC1198_p6, RrC1198_p7, RrC11995_p1, RrC11996_p1, RrC11997_p1, RrC11999_p1, RrC1199_p6, RrC119_p1, RrC119_p10, RrC119_p2, RrC11_p10, RrC11_p13, RrC11_p16, RrC11_p18, RrC11_p21, RrC12004_p1, RrC12004_p2, RrC12009_p2, RrC12015_p2, RrC12017_p1, RrC12019_p2, RrC1201_p1, RrC1201_p2, RrC12023_p1, RrC12031_p1,
RrC1203_p1, RrC1203_p2, RrC12041_p2, RrC12045_p1, RrC1204_p1, RrC12056_p1, RrC1205_p1, RrC1205_p2, RrC1206_p2, RrC1206_p6, RrC12078_p1, RrC12081_p1, RrC1208_p2, RrC12092_p1, RrC12094_p1, RrC1209_p1, RrC1209_p3, RrC120_p2, RrC120_p5, RrC120_p7, RrC12102_p1, RrC12103_p1, RrC12107_p1, RrC1210_p4, RrC1210_p5,
RrC12114_p1, RrC12117_p1, RrC12119_p1, RrC1211_p2, RrC1211_p5, RrC12120_p1, RrC12124_p2, RrC12126_p1, RrC1212_p1, RrC12133_p1, RrC12133_p2, RrC12134_p1, RrC12135_p2, RrC12136_p1, RrC1213_p1, RrC1213_p4, RrC12145_p1, RrC1214_p1, RrC1214_p4, RrC12150_p2, RrC12151_p1, RrC12153_p1, RrC12154_p2, RrC12158_p1, RrC12159_p1,
RrC1215_p1, RrC1215_p2, RrC12162_p1, RrC12168_p1, RrC12169_p1, RrC1216_p2, RrC1216_p3, RrC1216_p4, RrC12179_p1, RrC1217_p6, RrC12181_p1, RrC1218_p1, RrC12192_p1, RrC12193_p1, RrC12199_p1, RrC1219_p1, RrC1219_p4, RrC121_p10, RrC121_p11, RrC121_p12, RrC121_p2, RrC121_p3, RrC121_p4, RrC121_p5, RrC12201_p1,
RrC12211_p1, RrC12212_p1, RrC12217_p1, RrC1221_p1, RrC1221_p2, RrC12220_p1, RrC12225_p1, RrC12229_p1, RrC1222_p4, RrC1222_p5, RrC1222_p6, RrC12230_p1, RrC12231_p1, RrC12231_p3, RrC12231_p4, RrC12231_p5, RrC12232_p1, RrC12234_p2, RrC1223_p3, RrC12240_p1, RrC1225_p8, RrC12269_p1, RrC1226_p1, RrC1226_p2, RrC12272_p1,
RrC12278_p1, RrC1227_p1, RrC1227_p2, RrC12281_p1, RrC1228_p2, RrC12298_p1, RrC1229_p4, RrC122_p5, RrC12301_p1, RrC12306_p1, RrC1230_p3, RrC1230_p4, RrC1230_p5, RrC12310_p1, RrC12311_p1, RrC12317_p1, RrC12326_p1, RrC12327_p1, RrC12333_p1, RrC12333_p3, RrC12336_p1, RrC1233_p3, RrC1233_p6, RrC12342_p1, RrC12344_p1,
RrC1234_p1, RrC1234_p4, RrC1235_p3, RrC1235_p4, RrC12362_p2, RrC12364_p1, RrC12366_p1, RrC1236_p1, RrC1236_p3, RrC1236_p4, RrC12371_p1, RrC12372_p1, RrC12373_p1, RrC12379_p1, RrC12384_p2, RrC12394_p1, RrC12397_p1, RrC123_p1, RrC123_p5, RrC123_p6, RrC123_p9, RrC12404_p1, RrC1240_p1, RrC12410_p1, RrC12413_p1,
RrC12415_p1, RrC12419_p1, RrC12419_p2, RrC1241_p3, RrC12429_p1, RrC12438_p1, RrC1243_p1, RrC1243_p4, RrC12440_p2, RrC12445_p1, RrC1244_p6, RrC12455_p2, RrC1245_p4, RrC12460_p2, RrC12462_p1, RrC1246_p3, RrC1246_p4, RrC12471_p1, RrC12472_p1, RrC12474_p1, RrC12477_p1, RrC12480_p1, RrC12483_p1, RrC12485_p2, RrC1248_p1,
RrC1248_p3, RrC12490_p1, RrC12490_p2, RrC12493_p1, RrC12495_p1, RrC124_p10, RrC124_p2, RrC124_p6, RrC124_p7, RrC124_p8, RrC12506_p1, RrC12506_p2, RrC1250_p3, RrC12510_p1, RrC12516_p2, RrC12525_p1, RrC12528_p1, RrC1252_p1, RrC1252_p2, RrC1252_p5, RrC12532_p2, RrC1253_p3, RrC1253_p4, RrC12549_p2, RrC1254_p2,
RrC12550_p1, RrC12554_p1, RrC1255_p1, RrC1255_p3, RrC12561_p1, RrC12562_p1, RrC12571_p1, RrC12574_p1, RrC12576_p2, RrC12577_p2, RrC1257_p1, RrC1257_p4, RrC1257_p6, RrC12582_p1, RrC12583_p1, RrC12589_p1, RrC12591_p1, RrC12597_p1, RrC12597_p2, RrC12599_p1, RrC1259_p3, RrC125_p2, RrC125_p6, RrC125_p7, RrC1260_p2,
RrC1260_p4, RrC12615_p1, RrC1261_p3, RrC1262_p3, RrC12634_p1, RrC1263_p2, RrC1263_p4, RrC12645_p2, RrC1264_p1, RrC1264_p2, RrC12650_p2, RrC12653_p1, RrC12654_p2, RrC12655_p1, RrC12656_p1, RrC12658_p1, RrC1265_p2, RrC12661_p3, RrC12662_p2, RrC12667_p1, RrC1266_p1, RrC1266_p6, RrC12676_p1, RrC1267_p2, RrC1267_p8,
RrC1268_p1, RrC12690_p1, RrC12690_p2, RrC1269_p1, RrC1269_p2, RrC1269_p4, RrC126_p1, RrC126_p9, RrC12703_p1, RrC1270_p1, RrC12710_p1, RrC12716_p1, RrC1271_p2, RrC1271_p4, RrC12721_p1, RrC12726_p1, RrC1273_p2, RrC1273_p5, RrC12741_p1, RrC1274_p1, RrC12754_p2, RrC12757_p3, RrC12761_p2, RrC12765_p1, RrC1276_p1,
RrC12771_p1, RrC12779_p1, RrC1277_p2, RrC12782_p2, RrC12786_p1, RrC12787_p2, RrC12792_p1, RrC12794_p1, RrC12799_p2, RrC1279_p1, RrC127_p10, RrC127_p2, RrC127_p6, RrC127_p9, RrC12807_p2, RrC12808_p2, RrC1280_p1, RrC1280_p2, RrC1280_p3, RrC12826_p1, RrC12834_p1, RrC12837_p1, RrC1283_p1, RrC1283_p3, RrC1283_p4,
RrC1283_p5, RrC1284_p2, RrC1284_p5, RrC1284_p7, RrC12856_p1, RrC12859_p1, RrC1285_p4, RrC12860_p1, RrC1286_p2, RrC12874_p1, RrC12875_p1, RrC12878_p1, RrC1287_p3, RrC12884_p1, RrC12891_p2, RrC12894_p1, RrC12897_p1, RrC12898_p1, RrC1289_p1, RrC1289_p3, RrC128_p10, RrC128_p4, RrC12909_p1, RrC12911_p1, RrC12919_p1,
RrC1291_p4, RrC12925_p1, RrC12928_p1, RrC12935_p1, RrC1293_p1, RrC1293_p2, RrC1293_p4, RrC1295_p3, RrC1295_p4, RrC12971_p1, RrC1297_p2, RrC1297_p4, RrC12987_p1, RrC12988_p1, RrC1298_p1, RrC1298_p3, RrC12998_p1, RrC1299_p3, RrC1299_p5, RrC129_p7, RrC12_p11, RrC12_p15, RrC12_p3, RrC13000_p3, RrC13003_p1,
RrC13008_p1, RrC1300_p3, RrC13012_p1, RrC13014_p2, RrC13016_p1, RrC1301_p2, RrC13029_p1, RrC13035_p1, RrC13036_p1, RrC13039_p1, RrC13041_p1, RrC13044_p1, RrC13047_p1, RrC13048_p1, RrC1304_p3, RrC13051_p1, RrC13059_p1, RrC13062_p1, RrC13067_p1, RrC13067_p2, RrC13072_p1, RrC13074_p1, RrC13077_p1, RrC1307_p2, RrC1307_p5,
RrC1307_p7, RrC13083_p1, RrC1308_p1, RrC1308_p2, RrC13092_p1, RrC13096_p1, RrC1309_p2, RrC130_p1, RrC130_p3, RrC130_p5, RrC130_p8, RrC13101_p1, RrC13103_p1, RrC1310_p7, RrC13118_p1, RrC13121_p2, RrC13123_p1, RrC1312_p1, RrC1312_p6, RrC1312_p7, RrC13132_p1, RrC1313_p1, RrC1313_p2, RrC1313_p4, RrC1313_p5,
RrC13142_p1, RrC13144_p1, RrC13145_p1, RrC13147_p1, RrC13149_p1, RrC1314_p1, RrC13153_p1, RrC13155_p1, RrC1315_p1, RrC1315_p2, RrC1315_p4, RrC13165_p2, RrC13169_p1, RrC13169_p2, RrC1316_p1, RrC13171_p1, RrC1317_p1, RrC1317_p4, RrC13187_p1, RrC13189_p1, RrC1318_p1, RrC1318_p2, RrC1318_p3, RrC1318_p5, RrC13194_p1,
RrC13198_p1, RrC13199_p1, RrC1319_p1, RrC1319_p2, RrC131_p10, RrC131_p4, RrC13204_p1, RrC13205_p1, RrC1320_p3, RrC1320_p6, RrC13217_p1, RrC13219_p1, RrC1321_p4, RrC13220_p2, RrC13225_p2, RrC13234_p2, RrC13240_p1, RrC13242_p2, RrC13245_p1, RrC13247_p1, RrC13247_p2, RrC1324_p2, RrC1324_p4, RrC13253_p1, RrC13259_p2,
RrC1325_p1, RrC1325_p6, RrC13265_p1, RrC1326_p1, RrC13277_p1, RrC1327_p1, RrC1327_p2, RrC1327_p4, RrC1328_p2, RrC1328_p4, RrC13291_p2, RrC13298_p1, RrC1329_p1, RrC1329_p2, RrC1329_p3, RrC132_p10, RrC132_p2, RrC132_p4, RrC13300_p1, RrC13300_p2, RrC1330_p2, RrC13310_p3, RrC13314_p1, RrC13315_p1, RrC13319_p1,
RrC1331_p1, RrC1331_p3, RrC13321_p1, RrC13327_p1, RrC1332_p2, RrC1332_p3, RrC1332_p5, RrC13335_p1, RrC13338_p2, RrC1333_p5, RrC13348_p2, RrC1334_p1, RrC1334_p3, RrC1334_p6, RrC1334_p7, RrC13358_p1, RrC1335_p1, RrC1335_p2, RrC1335_p3, RrC13366_p2, RrC1336_p1, RrC1336_p3, RrC13373_p1, RrC13375_p2, RrC13379_p1,
RrC1337_p1, RrC1337_p3, RrC13388_p2, RrC1338_p2, RrC1338_p3, RrC1339_p2, RrC1339_p3, RrC1339_p6, RrC133_p1, RrC133_p2, RrC133_p4, RrC133_p7, RrC13402_p1, RrC13406_p1, RrC1340_p3, RrC13412_p1, RrC13416_p2, RrC13419_p1, RrC1342_p3, RrC1342_p5, RrC13436_p1, RrC13437_p1, RrC1343_p3, RrC13440_p1, RrC13457_p2,
RrC13458_p1, RrC1345_p2, RrC13464_p1, RrC13465_p1, RrC13467_p1, RrC13470_p1, RrC13472_p3, RrC13473_p1, RrC1347_p3, RrC13488_p1, RrC1348_p1, RrC13490_p1, RrC13499_p1, RrC1349_p5, RrC134_p1, RrC134_p2, RrC13508_p1, RrC13516_p1, RrC13519_p1, RrC1351_p2, RrC1351_p4, RrC1351_p5, RrC1351_p6, RrC13526_p2, RrC13529_p2,
RrC1352_p3, RrC13530_p1, RrC13536_p1, RrC13538_p1, RrC1353_p4, RrC13542_p2, RrC13544_p2, RrC13547_p1, RrC13551_p1, RrC13552_p1, RrC1355_p2, RrC1355_p3, RrC13563_p1, RrC13566_p1, RrC13568_p1, RrC1356_p3, RrC1356_p5, RrC13574_p1, RrC13576_p3, RrC13578_p1, RrC1357_p1, RrC13580_p1, RrC13585_p1, RrC13588_p1, RrC1358_p1,
RrC1358_p3, RrC13595_p1, RrC13597_p1, RrC13602_p1, RrC13608_p1, RrC13609_p2, RrC1360_p4, RrC13613_p1, RrC13617_p1, RrC13619_p1, RrC13623_p1, RrC1362_p2, RrC1362_p3, RrC13633_p2, RrC1363_p1, RrC13640_p2, RrC13641_p1, RrC13645_p2, RrC13646_p1, RrC13649_p1, RrC1364_p4, RrC1364_p5, RrC13653_p2, RrC13660_p2, RrC13663_p1,
RrC13676_p1, RrC13680_p1, RrC13691_p1, RrC13692_p1, RrC13693_p1, RrC13698_p1, RrC13699_p1, RrC1369_p2, RrC1369_p3, RrC136_p6, RrC136_p7, RrC13701_p1, RrC1370_p2, RrC13721_p1, RrC1372_p1, RrC1372_p6, RrC13735_p2, RrC1373_p1, RrC1373_p2, RrC1373_p3, RrC1373_p5, RrC13745_p1, RrC13746_p1, RrC13746_p2, RrC1374_p1,
RrC1374_p5, RrC13757_p1, RrC13758_p1, RrC13766_p1, RrC13766_p2, RrC13767_p1, RrC1376_p5, RrC13777_p1, RrC13777_p2, RrC13781_p1, RrC1378_p2, RrC1378_p3, RrC1378_p4, RrC13799_p1, RrC137_p1, RrC137_p2, RrC137_p3, RrC137_p4, RrC137_p5, RrC137_p6, RrC137_p7, RrC137_p9, RrC13806_p1, RrC1380_p1, RrC13812_p1,
RrC13814_p1, RrC1381_p1, RrC1381_p2, RrC13829_p1, RrC1382_p4, RrC13831_p1, RrC13833_p1, RrC13839_p1, RrC1383_p1, RrC1384_p3, RrC1384_p4, RrC13852_p3, RrC13853_p1, RrC1385_p1, RrC1385_p2, RrC13865_p1, RrC13867_p1, RrC13878_p2, RrC13879_p1, RrC13879_p2, RrC1387_p1, RrC1387_p2, RrC1387_p3, RrC1387_p4, RrC13883_p1,
RrC1388_p2, RrC1388_p3, RrC1389_p1, RrC1389_p2, RrC1389_p3, RrC1389_p5, RrC138_p1, RrC138_p5, RrC138_p8, RrC13900_p2, RrC13907_p1, RrC13908_p1, RrC13909_p1, RrC1390_p2, RrC1390_p3, RrC13913_p1, RrC13913_p2, RrC1391_p4, RrC1391_p6, RrC13920_p1, RrC13928_p1, RrC13930_p1, RrC13934_p1, RrC13934_p2, RrC13938_p1,
RrC1393_p2, RrC1393_p4, RrC13942_p1, RrC13958_p1, RrC13959_p1, RrC1395_p2, RrC13960_p1, RrC13985_p2, RrC1398_p2, RrC13990_p1, RrC13997_p2, RrC139_p10, RrC139_p11, RrC13_p1, RrC13_p10, RrC13_p11, RrC13_p12, RrC13_p2, RrC13_p3, RrC13_p9, RrC14003_p1, RrC14006_p2, RrC1400_p2, RrC14010_p2, RrC14015_p1,
RrC14016_p1, RrC1401_p1, RrC1401_p6, RrC14021_p1, RrC1402_p5, RrC14039_p1, RrC14039_p2, RrC1403_p1, RrC1403_p5, RrC14045_p2, RrC14046_p1, RrC1404_p1, RrC14051_p1, RrC14052_p1, RrC14054_p1, RrC14056_p1, RrC1406_p3, RrC1406_p5, RrC14073_p1, RrC14076_p3, RrC1407_p4, RrC1407_p5, RrC14080_p2, RrC14084_p1, RrC14087_p1,
RrC14088_p1, RrC1408_p1, RrC14092_p1, RrC1409_p1, RrC140_p2, RrC140_p4, RrC140_p6, RrC140_p8, RrC14106_p1, RrC1410_p1, RrC14112_p1, RrC14116_p1, RrC14122_p1, RrC14125_p1, RrC14127_p1, RrC14134_p1, RrC14137_p1, RrC1413_p3, RrC1413_p4, RrC14140_p1, RrC14146_p1, RrC14146_p2, RrC1414_p3, RrC14152_p1, RrC1415_p1,
RrC1415_p4, RrC14168_p1, RrC1416_p3, RrC1416_p5, RrC1416_p6, RrC14172_p2, RrC14174_p2, RrC14175_p2, RrC1417_p2, RrC1417_p3, RrC1417_p4, RrC14197_p1, RrC1419_p1, RrC1419_p4, RrC141_p3, RrC141_p4, RrC141_p5, RrC14200_p1, RrC14212_p1, RrC14225_p1, RrC14226_p1, RrC14226_p2, RrC14233_p1, RrC14239_p1, RrC14249_p1,
RrC14253_p1, RrC14260_p1, RrC14261_p1, RrC14262_p1, RrC14265_p1, RrC14269_p1, RrC1426_p2, RrC1426_p3, RrC1426_p4, RrC1428_p3, RrC14297_p1, RrC1429_p2, RrC142_p8, RrC14303_p1, RrC1430_p2, RrC1431_p4, RrC14324_p1, RrC14326_p1, RrC1432_p1, RrC1432_p3, RrC1432_p4, RrC14337_p1, RrC1433_p3, RrC1433_p4, RrC14341_p1,
RrC14342_p1, RrC14345_p1, RrC14351_p1, RrC14357_p1, RrC1436_p1, RrC1436_p3, RrC1436_p7, RrC1437_p4, RrC1437_p6, RrC1438_p3, RrC14395_p1, RrC14395_p2, RrC14396_p1, RrC14398_p1, RrC1439_p2, RrC143_p4, RrC143_p5, RrC14403_p1, RrC14404_p1, RrC14406_p1, RrC14408_p2, RrC1440_p1, RrC1441_p1, RrC1441_p4, RrC14420_p1,
RrC14425_p1, RrC14428_p1, RrC1442_p4, RrC14433_p1, RrC14436_p1, RrC14437_p2, RrC14439_p1, RrC1443_p2, RrC1443_p6, RrC14441_p1, RrC14450_p1, RrC14457_p1, RrC1445_p2, RrC14461_p1, RrC14461_p2, RrC14470_p1, RrC1447_p1, RrC1447_p2, RrC14481_p1, RrC14483_p1, RrC14485_p1, RrC14488_p1, RrC14488_p2, RrC1448_p4, RrC14491_p2,
RrC144_p1, RrC144_p11, RrC144_p12, RrC144_p8, RrC1450_p2, RrC1450_p3, RrC1450_p6, RrC14510_p1, RrC14511_p2, RrC14512_p1, RrC14514_p1, RrC14519_p1, RrC1451_p3, RrC14523_p1, RrC1452_p2, RrC14531_p1, RrC14538_p1, RrC14542_p1, RrC14544_p1, RrC14549_p2, RrC1454_p1, RrC1454_p5, RrC1454_p6, RrC14550_p2, RrC14553_p1,
RrC1455_p3, RrC14568_p1, RrC14570_p1, RrC14579_p2, RrC1457_p3, RrC1458_p1, RrC1458_p2, RrC1458_p3, RrC14596_p1, RrC1459_p2, RrC1459_p5, RrC14605_p2, RrC1460_p2, RrC1460_p3, RrC14615_p1, RrC1461_p2, RrC1461_p4, RrC1461_p5, RrC14624_p1, RrC1462_p1, RrC1462_p2, RrC14634_p1, RrC14648_p1, RrC14655_p1, RrC14656_p1,
RrC1465_p5, RrC14666_p1, RrC1466_p1, RrC1466_p2, RrC14677_p1, RrC14686_p1, RrC1468_p1, RrC1468_p2, RrC1468_p3, RrC14693_p2, RrC14695_p1, RrC14697_p2, RrC14698_p1, RrC1469_p2, RrC1469_p3, RrC1469_p4, RrC1469_p5, RrC146_p11, RrC146_p2, RrC146_p5, RrC14705_p1, RrC1470_p3, RrC1470_p4, RrC14717_p1, RrC14719_p1,
RrC14724_p1, RrC1472_p1, RrC1472_p2, RrC1472_p4, RrC14735_p1, RrC14738_p1, RrC1473_p6, RrC14741_p2, RrC14742_p1, RrC14744_p1, RrC14748_p1, RrC1475_p1, RrC1475_p3, RrC14764_p1, RrC14767_p1, RrC1476_p2, RrC1476_p4, RrC1476_p5, RrC1476_p6, RrC14776_p1, RrC1479_p2, RrC1479_p6, RrC147_p10, RrC147_p2, RrC147_p3,
RrC14803_p1, RrC1480_p1, RrC1480_p3, RrC14811_p1, RrC14814_p1, RrC14815_p1, RrC1481_p3, RrC14822_p1, RrC14827_p1, RrC1482_p1, RrC1482_p2, RrC1482_p5, RrC14843_p1, RrC14844_p2, RrC1484_p3, RrC1484_p6, RrC14853_p1, RrC14853_p2, RrC14855_p2, RrC1486_p2, RrC14875_p2, RrC14876_p1, RrC1487_p2, RrC1487_p3, RrC14880_p1,
RrC14882_p2, RrC14882_p3, RrC14890_p2, RrC1489_p6, RrC148_p7, RrC14904_p1, RrC14906_p1, RrC14909_p1, RrC1490_p3, RrC1490_p4, RrC1492_p2, RrC1492_p3, RrC1493_p2, RrC1493_p3, RrC14942_p1, RrC14943_p1, RrC1494_p4, RrC14951_p1, RrC14953_p1, RrC1495_p1, RrC1495_p2, RrC1495_p3, RrC1495_p4, RrC14960_p1, RrC14973_p1,
RrC14978_p1, RrC14979_p1, RrC1497_p1, RrC1497_p3, RrC14982_p1, RrC14985_p1, RrC14986_p1, RrC14988_p1, RrC149_p4, RrC149_p6, RrC14_p1, RrC14_p10, RrC14_p13, RrC14_p16, RrC14_p5, RrC15004_p1, RrC15006_p1, RrC1501_p3, RrC15026_p1, RrC15046_p1, RrC1504_p5, RrC15053_p2, RrC1505_p7, RrC15076_p1, RrC15080_p1,
RrC15081_p1, RrC15085_p1, RrC1508_p1, RrC1508_p7, RrC15090_p1, RrC15098_p1, RrC1509_p2, RrC1509_p3, RrC150_p7, RrC15104_p1, RrC1510_p2, RrC1510_p3, RrC1510_p5, RrC1510_p6, RrC1511_p1, RrC1511_p2, RrC1512_p1, RrC1512_p3, RrC15132_p1, RrC15134_p2, RrC1513_p3, RrC1513_p4, RrC15140_p1, RrC15145_p1, RrC15148_p1,
RrC15158_p1, RrC15160_p1, RrC15168_p1, RrC1516_p8, RrC15172_p1, RrC15175_p1, RrC15176_p2, RrC15179_p1, RrC1517_p1, RrC15183_p1, RrC1518_p4, RrC1518_p5, RrC1518_p7, RrC1518_p9, RrC15195_p2, RrC1519_p2, RrC1519_p5, RrC151_p10, RrC151_p7, RrC151_p9, RrC15200_p1, RrC15202_p1, RrC15209_p1, RrC1520_p1, RrC1520_p3,
RrC1520_p6, RrC1520_p7, RrC1521_p5, RrC15226_p1, RrC15229_p1, RrC1522_p1, RrC1522_p4, RrC1523_p3, RrC1523_p4, RrC15242_p1, RrC15245_p2, RrC1524_p3, RrC15257_p1, RrC1525_p3, RrC1525_p4, RrC1525_p6, RrC15261_p1, RrC15263_p1, RrC15264_p1, RrC15267_p1, RrC15269_p1, RrC1526_p1, RrC1526_p5, RrC1526_p6, RrC15272_p1,
RrC15277_p1, RrC15278_p1, RrC15285_p1, RrC1528_p4, RrC15298_p1, RrC1529_p5, RrC152_p8, RrC1530_p2, RrC1530_p3, RrC15312_p1, RrC15316_p2, RrC1531_p1, RrC1531_p2, RrC1531_p3, RrC1531_p5, RrC15320_p1, RrC15328_p1, RrC15328_p2, RrC15329_p1, RrC1532_p2, RrC1532_p3, RrC1532_p6, RrC1533_p1, RrC15343_p1, RrC15345_p1,
RrC15345_p2, RrC15346_p2, RrC1534_p3, RrC15355_p1, RrC15355_p2, RrC1535_p2, RrC1535_p3, RrC15363_p1, RrC15365_p1, RrC15373_p1, RrC15376_p1, RrC15379_p1, RrC1537_p5, RrC15380_p2, RrC15387_p1, RrC1538_p1, RrC1538_p4, RrC15392_p1, RrC153_p7, RrC15416_p1, RrC1541_p4, RrC1541_p5, RrC15420_p1, RrC1542_p1, RrC15435_p1,
RrC1543_p1, RrC1543_p5, RrC1543_p6, RrC15441_p1, RrC15445_p2, RrC15447_p1, RrC15452_p1, RrC1545_p4, RrC1545_p7, RrC15460_p1, RrC15463_p1, RrC1546_p1, RrC15476_p1, RrC15479_p1, RrC15483_p1, RrC15486_p1, RrC1548_p3, RrC15492_p2, RrC154_p10, RrC154_p4, RrC154_p9, RrC1550_p1, RrC15515_p1, RrC1551_p2, RrC1551_p4,
RrC1551_p5, RrC15522_p1, RrC15528_p1, RrC1552_p3, RrC1552_p7, RrC15540_p1, RrC15544_p1, RrC15545_p1, RrC1554_p9, RrC15555_p1, RrC1555_p4, RrC15563_p1, RrC15564_p1, RrC1556_p1, RrC15572_p2, RrC15573_p1, RrC15576_p1, RrC15578_p1, RrC15580_p1, RrC15580_p2, RrC15589_p1, RrC15589_p2, RrC15589_p3, RrC1558_p1, RrC15596_p1,
RrC155_p2, RrC155_p3, RrC155_p4, RrC155_p5, RrC15601_p1, RrC1560_p3, RrC15617_p1, RrC15619_p2, RrC1561_p3, RrC1561_p4, RrC15621_p2, RrC15624_p1, RrC1562_p1, RrC1562_p3, RrC1563_p3, RrC15642_p1, RrC15646_p1, RrC15647_p1, RrC15648_p2, RrC15649_p1, RrC1564_p2, RrC15650_p1, RrC15651_p1, RrC15658_p1, RrC15660_p2,
RrC15669_p2, RrC1566_p1, RrC1566_p2, RrC1567_p3, RrC15697_p1, RrC15699_p1, RrC1569_p1, RrC1569_p2, RrC1569_p6, RrC156_p14, RrC156_p15, RrC156_p4, RrC156_p6, RrC156_p7, RrC15700_p2, RrC15702_p1, RrC1570_p1, RrC15713_p1, RrC15717_p1, RrC1571_p2, RrC1571_p4, RrC1571_p5, RrC15720_p1, RrC15725_p1, RrC15726_p2,
RrC15728_p1, RrC1572_p2, RrC15733_p1, RrC15747_p1, RrC15748_p2, RrC1574_p3, RrC1575_p3, RrC1575_p6, RrC15765_p2, RrC15768_p1, RrC15769_p1, RrC1576_p1, RrC1576_p2, RrC15770_p1, RrC15775_p1, RrC1577_p4, RrC15787_p1, RrC15799_p1, RrC157_p1, RrC157_p3, RrC157_p4, RrC15805_p1, RrC15807_p1, RrC1580_p4, RrC1580_p5,
RrC15811_p1, RrC15813_p1, RrC1581_p1, RrC1581_p4, RrC15824_p1, RrC1582_p1, RrC1583_p2, RrC1583_p5, RrC15854_p1, RrC1585_p2, RrC1585_p3, RrC15868_p1, RrC15869_p2, RrC1586_p1, RrC1586_p2, RrC1586_p3, RrC1588_p5, RrC1588_p6, RrC1589_p3, RrC158_p2, RrC158_p5, RrC158_p6, RrC158_p7, RrC15902_p1, RrC15903_p1,
RrC1590_p2, RrC1590_p4, RrC1590_p6, RrC15911_p1, RrC1591_p2, RrC15922_p1, RrC15924_p1, RrC15927_p1, RrC15929_p1, RrC1592_p4, RrC15937_p2, RrC15939_p2, RrC15945_p1, RrC15957_p1, RrC1595_p2, RrC15962_p1, RrC15962_p2, RrC1596_p3, RrC15971_p1, RrC15976_p1, RrC15978_p1, RrC15989_p2, RrC15993_p1, RrC1599_p1, RrC1599_p5,
RrC159_p1, RrC159_p12, RrC159_p2, RrC159_p3, RrC159_p4, RrC159_p5, RrC159_p9, RrC15_p10, RrC15_p16, RrC15_p2, RrC15_p3, RrC1600_p2, RrC1601_p3, RrC1602_p3, RrC1602_p4, RrC1603_p1, RrC1603_p5, RrC16060_p1, RrC1606_p1, RrC1606_p3, RrC16071_p2, RrC16073_p1, RrC16076_p1, RrC16083_p1, RrC1608_p2,
RrC16090_p1, RrC1609_p4, RrC1609_p5, RrC1609_p6, RrC1609_p7, RrC160_p2, RrC160_p3, RrC160_p4, RrC160_p7, RrC16100_p1, RrC16112_p1, RrC16113_p1, RrC16113_p2, RrC16114_p1, RrC16116_p1, RrC16116_p2, RrC1611_p1, RrC1611_p3, RrC1612_p3, RrC16132_p1, RrC16134_p1, RrC16137_p1, RrC16149_p1, RrC1614_p2, RrC1615_p1,
RrC1615_p3, RrC16165_p1, RrC16166_p1, RrC1616_p1, RrC1616_p3, RrC16173_p1, RrC16177_p1, RrC1617_p1, RrC16188_p1, RrC16189_p1, RrC16191_p1, RrC1619_p1, RrC161_p1, RrC161_p3, RrC161_p4, RrC16203_p3, RrC16209_p1, RrC1620_p2, RrC1620_p3, RrC1620_p4, RrC16219_p1, RrC1621_p2, RrC1621_p3, RrC1622_p1, RrC1622_p4,
RrC1623_p3, RrC1623_p4, RrC16249_p1, RrC1624_p1, RrC1624_p2, RrC1625_p4, RrC16261_p1, RrC16275_p1, RrC16276_p1, RrC1627_p3, RrC1628_p1, RrC1628_p2, RrC1629_p1, RrC162_p2, RrC162_p3, RrC162_p4, RrC16301_p1, RrC16304_p1, RrC1630_p2, RrC16316_p1, RrC1631_p3, RrC16325_p1, RrC16331_p2, RrC16335_p1, RrC16341_p2,
RrC1634_p4, RrC16354_p1, RrC1635_p1, RrC1635_p2, RrC1635_p3, RrC1635_p5, RrC1635_p7, RrC16368_p1, RrC16369_p1, RrC1636_p3, RrC16370_p1, RrC16375_p1, RrC1637_p3, RrC1637_p4, RrC16380_p1, RrC16381_p1, RrC16389_p2, RrC1638_p2, RrC16390_p1, RrC1639_p1, RrC163_p4, RrC16418_p1, RrC1641_p2, RrC1641_p3, RrC16420_p2,
RrC16426_p1, RrC1642_p1, RrC1642_p2, RrC1642_p3, RrC16440_p1, RrC16450_p1, RrC1645_p2, RrC1645_p4, RrC1645_p5, RrC1645_p6, RrC16469_p1, RrC1647_p2, RrC16487_p1, RrC16487_p2, RrC16488_p1, RrC1648_p1, RrC1648_p4, RrC16491_p2, RrC16497_p1, RrC1649_p2, RrC1649_p3, RrC164_p10, RrC164_p3, RrC164_p6, RrC164_p7,
RrC164_p8, RrC164_p9, RrC16501_p1, RrC16512_p1, RrC16516_p1, RrC1651_p3, RrC1653_p2, RrC1653_p3, RrC1653_p4, RrC16543_p1, RrC1654_p3, RrC16550_p2, RrC16552_p1, RrC1655_p2, RrC16560_p1, RrC16563_p1, RrC16571_p1, RrC1657_p3, RrC16587_p1, RrC165_p7, RrC165_p8, RrC165_p9, RrC1660_p6, RrC16610_p1, RrC16619_p1,
RrC16619_p2, RrC16629_p1, RrC1662_p3, RrC1663_p1, RrC1663_p3, RrC1663_p4, RrC16640_p1, RrC16645_p2, RrC16647_p1, RrC1664_p5, RrC16655_p1, RrC1665_p2, RrC16669_p1, RrC1666_p2, RrC16671_p1, RrC16679_p1, RrC1667_p4, RrC16686_p1, RrC1668_p1, RrC1668_p4, RrC166_p2, RrC166_p3, RrC166_p4, RrC166_p6, RrC16700_p1,
RrC16701_p1, RrC16711_p1, RrC1672_p1, RrC1672_p3, RrC16735_p1, RrC16744_p1, RrC1674_p2, RrC1674_p3, RrC16752_p1, RrC16752_p2, RrC16755_p1, RrC16758_p1, RrC16758_p2, RrC16764_p1, RrC16767_p1, RrC1676_p1, RrC16770_p1, RrC16779_p1, RrC16779_p2, RrC1677_p2, RrC1677_p3, RrC16782_p1, RrC1678_p1, RrC1678_p2, RrC1678_p3
